Organism: Inquilinus limosus. Proteins placed by automatic annotation (unreviewed entries).

Sub-pathway: sirohydrochlorin from precorrin-2
Step 1 of 1: precorrin-2 dehydrogenase (EC 1.3.1.76). Genes: BWR60_16700 (A0A211ZLD8), BWR60_08965 (A0A211ZQR4)
  precorrin-2 + NAD(+) = sirohydrochlorin + NADH + 2 H(+) [RHEA:15613]

Not placed at a step:
Other members. Genes: BWR60_31800 (A0A211Z6C8)

Pathway: siroheme biosynthesis (porphyrin-containing compound metabolism) in Inquilinus limosus.
